Pyruvate metabolism - Malassezia vespertilionis
KEGG pathway mves00620
Organism: Malassezia vespertilionis (Eukaryotes > Fungi > Basidiomycetes > Malasseziomycetes)
The steps and any description are KEGG's general ones. This genome's genes are matched to them by orthology.
Only part of this genome's gene assignments is listed here.
Class: Metabolism > Carbohydrate metabolism

[Reactions]
Pyruvate + Thiamin diphosphate => 2-(alpha-Hydroxyethyl)thiamine diphosphate. Pyruvate + Thiamin diphosphate <=> 2-(alpha-Hydroxyethyl)thiamine diphosphate + CO2 (R00014, EC 1.2.4.1). Catalysed by pyruvate dehydrogenase E1 component subunit beta: PDB1 (80901780).
2-(alpha-Hydroxyethyl)thiamine diphosphate + Enzyme N6-(lipoyl)lysine <=> [Dihydrolipoyllysine-residue acetyltransferase] S-acetyldihydrolipoyllysine + Thiamin diphosphate (R03270, EC 1.2.4.1). Catalysed by pyruvate dehydrogenase E1 component subunit beta: PDB1.
[Dihydrolipoyllysine-residue acetyltransferase] S-acetyldihydrolipoyllysine <=> Acetyl-CoA + Enzyme N6-(dihydrolipoyl)lysine. Acetyl-CoA + Enzyme N6-(dihydrolipoyl)lysine <=> CoA + [Dihydrolipoyllysine-residue acetyltransferase] S-acetyldihydrolipoyllysine (R02569, EC 2.3.1.12). Catalysed by pyruvate dehydrogenase E2 component (dihydrolipoyllysine-residue acetyltransferase): MVES1_000365 (80899872).
Enzyme N6-(dihydrolipoyl)lysine <=> Enzyme N6-(lipoyl)lysine. Enzyme N6-(dihydrolipoyl)lysine + NAD+ <=> Enzyme N6-(lipoyl)lysine + NADH + H+ (R07618, EC 1.8.1.4). Catalysed by dihydrolipoyl dehydrogenase: LPD1 (80902698).
Oxaloacetate <=> (S)-Malate. (S)-Malate + NAD+ <=> Oxaloacetate + NADH + H+ (R00342, EC 1.1.1.37). Catalysed by malate dehydrogenase: MVES1_001441 (80900948), MDH1 (80901300).
Phosphoenolpyruvate => Pyruvate. ATP + Pyruvate <=> ADP + Phosphoenolpyruvate (R00200, EC 2.7.1.40). Catalysed by pyruvate kinase: PYK1 (80900973).
Acetate <=> Acetyl adenylate. ATP + Acetate <=> Diphosphate + Acetyl adenylate (R00316, EC 6.2.1.1). Catalysed by acetyl-CoA synthetase: ACS1 (80900823).
Acetyl adenylate <=> Acetyl-CoA. Acetyl adenylate + CoA <=> AMP + Acetyl-CoA (R00236, EC 6.2.1.1). Catalysed by acetyl-CoA synthetase: ACS1.
Acetyl-CoA => (R)-2-Hydroxybutane-1,2,4-tricarboxylate. Acetyl-CoA + H2O + 2-Oxoglutarate <=> (R)-2-Hydroxybutane-1,2,4-tricarboxylate + CoA (R00271, EC 2.3.3.14). Catalysed by homocitrate synthase: LYS4_2 (80901056).
Pyruvate => Oxaloacetate. ATP + Pyruvate + HCO3- <=> ADP + Orthophosphate + Oxaloacetate (R00344, EC 6.4.1.1). Catalysed by pyruvate carboxylase: PYC1 (80901249).
Acetyl-CoA => Malonyl-CoA. ATP + Acetyl-CoA + HCO3- <=> ADP + Orthophosphate + Malonyl-CoA (R00742, EC 6.4.1.2). Catalysed by acetyl-CoA carboxylase / biotin carboxylase 1: ACC1 (80901896).
Phosphoenolpyruvate => Pyruvate. Nucleoside triphosphate + Pyruvate <=> NDP + Phosphoenolpyruvate (R02320, EC 2.7.1.40). Catalysed by pyruvate kinase: PYK1.
(S)-Malate <=> Fumarate. (S)-Malate <=> Fumarate + H2O (R01082, EC 4.2.1.2). Catalysed by fumarate hydratase, class II: FUM1 (80899953).
Ethanol <=> Acetaldehyde. Ethanol + NADP+ <=> Acetaldehyde + NADPH + H+ (R00746, EC 1.1.1.2). Catalysed by alcohol dehydrogenase (NADP+): MVES1_000482 (80899989).
Ethanol <=> Acetaldehyde. Ethanol + NAD+ <=> Acetaldehyde + NADH + H+ (R00754, EC 1.1.1.1). Catalysed by S-(hydroxymethyl)glutathione dehydrogenase / alcohol dehydrogenase: MVES1_002173 (80901680).
(R)-S-Lactoylglutathione => (R)-Lactate. (R)-S-Lactoylglutathione + H2O <=> Glutathione + (R)-Lactate (R01736, EC 3.1.2.6). Catalysed by hydroxyacylglutathione hydrolase: GLO2 (80900756).
(R)-Lactaldehyde <=> Methylglyoxal. (R)-Lactaldehyde + NAD+ <=> Methylglyoxal + NADH + H+ (R02527, EC 1.1.1.79). Catalysed by glyoxylate/hydroxypyruvate reductase: MVES1_002285 (80901792).
Methylglyoxal => (R)-Lactate. (R)-Lactate <=> Methylglyoxal + H2O (R09796, EC 4.2.1.130). Catalysed by D-lactate dehydratase: MVES1_000055 (80899562).
